# Bradi4g27620 targets

Organism: Brachypodium distachyon
Source: PlantRegMap
Method: promoter motif matches that lie in conserved elements or pass the FunTFBS conservation filter

Targets with a functional binding site (FunTFBS) (12):
Bradi4g23031, Bradi5g20520, Bradi4g09170, Bradi5g07380, Bradi1g46652, Bradi4g39269, Bradi2g10990, Bradi3g05210, Bradi3g44290, Bradi2g09540, Bradi1g76010, Bradi5g18340

Targets with a motif in a conserved element (35):
Bradi1g20311, Bradi1g26350, Bradi1g36455, Bradi1g42930, Bradi1g61350, Bradi1g70724, Bradi1g74060, Bradi1g78082, Bradi2g02624, Bradi2g02800, Bradi2g03320, Bradi2g13155, Bradi2g18330, Bradi2g31635, Bradi2g34520, Bradi2g42285, Bradi2g42665, Bradi2g51480, Bradi2g57867, Bradi2g58290, Bradi2g60670, Bradi3g02795, Bradi3g17165, Bradi3g39150, Bradi3g40330,
Bradi3g49220, Bradi3g50377, Bradi3g56546, Bradi4g03867, Bradi4g16841, Bradi4g27002, Bradi4g38350, Bradi5g15790, Bradi5g20030, Bradi5g22590
